Staphylococcus xylosus HKUOPL8
==============================

Carbohydrate-active enzymes of this genome, by CAZy family (locus or protein name [GenBank protein]).
Taxonomy ID: 1288
Lineage: cellular organisms; Bacteria; Bacillati; Bacillota; Bacilli; Caryophanales; Staphylococcaceae; Staphylococcus
Glycoside Hydrolases (GH) in 16 proteins; GlycosylTransferases (GT) in 27 proteins; Carbohydrate Esterases (CE) in 2 proteins; Carbohydrate-Binding Modules (CBM) in 4 proteins

GH1
  BE24_11790 [AID02658.1]
GH2
  BE24_11680 [AID02637.1]
GH3
  BE24_09930 [AID02322.1]
GH4
  BE24_12990 [AID02855.1]
GH13
  BE24_13720 [AID02979.1]
  BE24_04870 [AID01439.1]
GH25
  BE24_13030 [AID02862.1]
GH32
  BE24_07665 [AID01909.1]
GH73
  BE24_08960 [AID02140.1]
  BE24_06510 [AID01727.1]
  BE24_02575 [AID01012.1]
GH170
  BE24_09000 [AID02148.1]
GHnc
  BE24_05275 [AID01516.1]
  BE24_07950 [AID01956.1]
  BE24_11475 [AID02602.1]
  BE24_11480 [AID02603.1]
GT1
  BE24_12395 [AID02750.1]
GT2
  BE24_11645 [AID02632.1]
  BE24_01285 [AID00774.1]
  BE24_11835 [AID02666.1]
  BE24_00960 [AID00710.1]
  BE24_06580 [AID01740.1]
  BE24_10195 [AID02373.1]
  BE24_10940 [AID02508.1]
  BE24_12605 [AID02788.1]
  BE24_03100 (fragment) [AID01107.1]
  BE24_12190 [AID02726.1]
GT4
  BE24_09280 [AID02202.1]
  BE24_04670 [AID01402.1]
  BE24_12170 [AID02722.1]
  BE24_12195 [AID03026.1]
  BE24_04185 (fragment) [AID01312.1]
GT26
  BE24_00940 [AID00706.1]
GT28
  BE24_02435 [AID00987.1]
  BE24_04495 [AID01370.1]
GT51
  BE24_04630 [AID01394.1]
  BE24_07290 [AID01838.1]
  BE24_06305 [AID01688.1]
GT119
  BE24_07895 [AID01946.1]
  BE24_12820 [AID02830.1]
  BE24_02895 [AID01073.1]
  BE24_06810 [AID01773.1]
GTnc
  BE24_00200 [AID00577.1]
CE4
  BE24_11560 [AID02618.1]
CE9
  BE24_01270 [AID00771.1]
CBM50+CBM50
  BE24_01065 [AID00731.1]
  BE24_01540 [AID00825.1]
CBM50+CBM50+CBM50
  BE24_13110 [AID02874.1]
  BE24_13660 [AID02970.1]